Solute transport > carrier-mediated transport > CPA superfamily > CPA-2 family > proton:monovalent cation antiporter (CHX)
Beta vulgaris, MapMan bin assignment (PLAZA 5.0)

Identifier: 24.2.8.2.1
Parent bin: Solute transport > carrier-mediated transport > CPA superfamily > CPA-2 family

Genes assigned to this bin (13):
EL10Ac2g04914 EL10Ac6g13346 EL10Ac7g15879 EL10Ac7g15916 EL10Ac7g15927 EL10Ac2g04903 EL10Ac5g12856 EL10Ac4g08970 EL10Ac3g07469 EL10Ac5g11601 EL10As10g23974 EL10Ac5g10997 EL10Ac5g10986
